# Protein export - Pseudomonas silesiensis
KEGG pathway psil03060
Organism: Pseudomonas silesiensis (Prokaryotes > Bacteria > other Gammaproteobacteria > Pseudomonas)
The steps and any description are KEGG's general ones. This genome's genes are matched to them by orthology.
Class: Genetic Information Processing > Folding, sorting and degradation

## Genes
- secY (PMA3_27150): preprotein translocase subunit SecY [K03076]
- PMA3_27315: preprotein translocase subunit SecE [K03073]
- PMA3_25495: preprotein translocase subunit SecG [K03075]
- secD (PMA3_24285): preprotein translocase subunit SecD [K03072]
- PMA3_24280: preprotein translocase subunit SecF [K03074]
- PMA3_24290: preprotein translocase subunit YajC [K03210]
- PMA3_30060: membrane protein insertase YidC [K03217]
- secA (PMA3_23335): preprotein translocase subunit SecA [K03070; EC 7.4.2.8]
- PMA3_01145: preprotein translocase subunit SecB [K03071]
- PMA3_04450: signal recognition particle protein [K03106; EC 3.6.5.4]
- ffs (PMA3_20295): signal recognition particle sRNA small type [K01983]
- PMA3_28535: signal recognition particle-docking protein FtsY [K03110]
- tatA (PMA3_01365): preprotein translocase subunit SecA [K03116]
- tatB (PMA3_01360): Sec-independent protein translocase TatB [K03117]
- PMA3_01355: twin-arginine protein translocation system subunit TatC [K03118]
- PMA3_04365: S26 family signal peptidase [K03100; EC 3.4.21.89]
- PMA3_03215: signal peptidase II [K03101; EC 3.4.23.36]
